Pathway: Biotin metabolism - Segatella oris
KEGG pathway poc00780
Organism: Segatella oris (Prokaryotes > Bacteria > Bacteroidota > Segatella)
The steps and any description are KEGG's general ones. This genome's genes are matched to them by orthology.
Class: Metabolism > Metabolism of cofactors and vitamins

Pimeloyl-ACP biosynthesis, BioC-BioH pathway, malonyl-ACP => pimeloyl-ACP (module M00572, partly present):
1) Malonyl-[acyl-carrier protein] => Malonyl-[acp] methyl ester. Reaction R09543. No gene is listed for this step.
2) Malonyl-[acp] methyl ester => 3-Ketoglutaryl-[acp] methyl ester. Malonyl-[acp] methyl ester + Malonyl-[acyl-carrier protein] <=> 3-Ketoglutaryl-[acp] methyl ester + CO2 + Acyl-carrier protein (R10115, EC 2.3.1.179, 2.3.1.41). Catalysed by 3-oxoacyl-[acyl-carrier-protein] synthase I: fabB (NCTC13071_01070); 3-oxoacyl-[acyl-carrier-protein] synthase II: fabF_1 (NCTC13071_00563), fabF_3 (NCTC13071_01080).
3) 3-Ketoglutaryl-[acp] methyl ester => 3-Hydroxyglutaryl-[acp] methyl ester. 3-Ketoglutaryl-[acp] methyl ester + NADPH + H+ <=> 3-Hydroxyglutaryl-[acp] methyl ester + NADP+ (R10116, EC 1.1.1.100). Catalysed by 3-oxoacyl-[acyl-carrier protein] reductase: fabG_1 (NCTC13071_01069), fabG_2 (NCTC13071_02106).
4) 3-Hydroxyglutaryl-[acp] methyl ester => Enoylglutaryl-[acp] methyl ester. 3-Hydroxyglutaryl-[acp] methyl ester <=> Enoylglutaryl-[acp] methyl ester + H2O (R10117, EC 4.2.1.59). Catalysed by 3-hydroxyacyl-[acyl-carrier-protein] dehydratase: NCTC13071_01083.
5) Enoylglutaryl-[acp] methyl ester => Glutaryl-[acp] methyl ester. Enoylglutaryl-[acp] methyl ester + NADPH + H+ <=> Glutaryl-[acp] methyl ester + NADP+ (R10118, EC 1.3.1.10). Catalysed by enoyl-[acyl-carrier protein] reductase I: fabI (NCTC13071_00257).
6) Glutaryl-[acp] methyl ester => 3-Ketopimeloyl-[acp] methyl ester. Glutaryl-[acp] methyl ester + Malonyl-[acyl-carrier protein] <=> 3-Ketopimeloyl-[acp] methyl ester + CO2 + Acyl-carrier protein (R10119, EC 2.3.1.179, 2.3.1.41). Catalysed by 3-oxoacyl-[acyl-carrier-protein] synthase I: fabB; 3-oxoacyl-[acyl-carrier-protein] synthase II: fabF_1, fabF_3.
7) 3-Ketopimeloyl-[acp] methyl ester => 3-Hydroxypimeloyl-[acp] methyl ester. 3-Ketopimeloyl-[acp] methyl ester + NADPH + H+ <=> 3-Hydroxypimeloyl-[acp] methyl ester + NADP+ (R10120, EC 1.1.1.100). Catalysed by 3-oxoacyl-[acyl-carrier protein] reductase: fabG_1, fabG_2.
8) 3-Hydroxypimeloyl-[acp] methyl ester => Enoylpimeloyl-[acp] methyl ester. 3-Hydroxypimeloyl-[acp] methyl ester <=> Enoylpimeloyl-[acp] methyl ester + H2O (R10121, EC 4.2.1.59). Catalysed by 3-hydroxyacyl-[acyl-carrier-protein] dehydratase: NCTC13071_01083.
9) Enoylpimeloyl-[acp] methyl ester => Pimeloyl-[acyl-carrier protein] methyl ester. Enoylpimeloyl-[acp] methyl ester + NADPH + H+ <=> Pimeloyl-[acyl-carrier protein] methyl ester + NADP+ (R10122, EC 1.3.1.10). Catalysed by enoyl-[acyl-carrier protein] reductase I: fabI.
10) Pimeloyl-[acyl-carrier protein] methyl ester => Pimeloyl-[acyl-carrier protein]. Reaction R09725. No gene is listed for this step.

Further reactions:
  Biotin => Biotinyl-5'-AMP. ATP + Biotin <=> Diphosphate + Biotinyl-5'-AMP (R01074, EC 6.3.4.15). Catalysed by BirA family transcriptional regulator, biotin operon repressor / biotin---[acetyl-CoA-carboxylase] ligase: birA (NCTC13071_02275).
  Biotinyl-5'-AMP => Holo-[carboxylase]. Biotinyl-5'-AMP + Apo-[carboxylase] <=> AMP + Holo-[carboxylase] (R05145, EC 6.3.4.15). Catalysed by BirA family transcriptional regulator, biotin operon repressor / biotin---[acetyl-CoA-carboxylase] ligase: birA.

Other genes on the map:
  bioF (NCTC13071_01866): 8-amino-7-oxononanoate synthase [K00654; EC 2.3.1.50]
